Agmatine biosynthesis in Bacteroides acidifaciens

Class: Amine and polyamine biosynthesis. Proteins placed by automatic annotation (unreviewed entries).

Sub-pathway: agmatine from L-arginine
Step 1 of 1: arginine decarboxylase (EC 4.1.1.19). Genes: speA (E5356_00130, A0A4S2B3N0)
  L-arginine + H(+) = agmatine + CO2 [RHEA:17641]
